Non-phosphorylated Entner-Doudoroff pathway in Granulosicoccus antarcticus IMCC3135

Genome GCF_002215215.1 (Gammaproteobacteria); 10 of 11 orthologous groups present.

- Gdh, Glucose 1-dehydrogenase (COG1063; EC 1.1.1.47): IMCC3135_RS00790 (WP_088915840.1, 348 aa), IMCC3135_RS05390 (WP_088921690.1, 324 aa), IMCC3135_RS09380 (WP_205737976.1, 339 aa), IMCC3135_RS15950 (WP_236994791.1, 349 aa), IMCC3135_RS17555 (WP_088921908.1, 357 aa), IMCC3135_RS19740 (WP_088919169.1, 349 aa), IMCC3135_RS22110 (WP_088919571.1, 715 aa), IMCC3135_RS25725 (WP_088920192.1, 330 aa), IMCC3135_RS30795 (WP_088921079.1, 349 aa)
- Gld, Glucose 1-dehydrogenase (COG2303; EC 1.1.5.9): IMCC3135_RS05665 (WP_088916718.1, 553 aa), IMCC3135_RS08890 (WP_088917281.1, 539 aa), IMCC3135_RS16620 (WP_088918645.1, 535 aa), IMCC3135_RS17830 (WP_088918833.1, 540 aa), IMCC3135_RS19720 (WP_088919165.1, 557 aa), IMCC3135_RS23610 (WP_088919831.1, 522 aa), IMCC3135_RS26440 (WP_088920319.1, 562 aa), IMCC3135_RS28455 (WP_088920663.1, 539 aa)
- Gnl, Gluconolactonase (COG3386; EC 3.1.1.17): IMCC3135_RS00800 (WP_236994723.1, 324 aa), IMCC3135_RS03920 (WP_088916402.1, 307 aa), IMCC3135_RS09445 (WP_157735875.1, 357 aa), IMCC3135_RS11520 (WP_157735926.1, 335 aa), IMCC3135_RS20630 (WP_088921981.1, 289 aa)
- GntK, Gluconate kinase (COG3265; EC 2.7.1.12): IMCC3135_RS00795 (WP_088921619.1, 180 aa)
- GntF, Gluconate kinase (COG1070; EC 2.7.1.12): IMCC3135_RS20635 (WP_088919314.1, 466 aa), IMCC3135_RS21290 (WP_088919430.1, 487 aa)
- Gad, Gluconate dehydratase (COG4948; EC 4.2.1.39): IMCC3135_RS03190 (WP_088916270.1, 382 aa), IMCC3135_RS04035 (WP_088916424.1, 367 aa), IMCC3135_RS05470 (WP_088921693.1, 408 aa), IMCC3135_RS12135 (WP_205738012.1, 333 aa), IMCC3135_RS15320 (WP_088918422.1, 360 aa), IMCC3135_RS15455 (WP_088918446.1, 423 aa), IMCC3135_RS15820 (WP_088918510.1, 424 aa), IMCC3135_RS17835 (WP_088918834.1, 411 aa), IMCC3135_RS18325 (WP_088918923.1, 383 aa), IMCC3135_RS19645 (WP_088919152.1, 384 aa), IMCC3135_RS20965 (WP_088919374.1, 369 aa), IMCC3135_RS27250 (WP_088920464.1, 383 aa), IMCC3135_RS28445 (WP_088920661.1, 388 aa)
- CutA, Glyceraldehyde dehydrogenase large chain (COG1529; EC 1.2.99.8): IMCC3135_RS02030 (WP_088916064.1, 766 aa), IMCC3135_RS03915 (WP_088916401.1, 793 aa), IMCC3135_RS06220 (WP_088916815.1, 945 aa), IMCC3135_RS18975 (WP_169727492.1, 767 aa), IMCC3135_RS28045 (WP_088920603.1, 734 aa), IMCC3135_RS31245 (WP_088921153.1, 733 aa)
- CutB, Glyceraldehyde dehydrogenase medium chain (COG1319; EC 1.2.99.8): IMCC3135_RS02020 (WP_205737867.1, 288 aa), IMCC3135_RS06215 (WP_088916814.1, 296 aa), IMCC3135_RS31240 (WP_088921152.1, 331 aa)
- CutC, Glyceraldehyde dehydrogenase small chain (COG2080; EC 1.2.99.8): IMCC3135_RS02025 (WP_088916063.1, 157 aa), IMCC3135_RS03910 (WP_088916400.1, 154 aa), IMCC3135_RS06220 (WP_088916815.1, 945 aa), IMCC3135_RS18970 (WP_088919036.1, 156 aa), IMCC3135_RS28040 (WP_088920602.1, 153 aa), IMCC3135_RS31235 (WP_088921151.1, 169 aa)
- GckA, Glycerate 2-kinase (COG2379; EC 2.7.1.165): IMCC3135_RS26055 (WP_088920249.1, 391 aa)
Not found in this genome: GarK (COG1929)
